Phytohormone action > strigolactone > biosynthesis > carotenoid cleavage dioxygenase (CCD8)
Dioscorea dumetorum, MapMan bin assignment (PLAZA 5.0)

Identifier: 11.9.1.3
Parent bin: Phytohormone action > strigolactone > biosynthesis

Genes assigned to this bin (2):
- DDU228G0018
- DDU314G0182
